# Vitamin digestion and absorption - Drosophila hydei
KEGG pathway dhe04977
Organism: Drosophila hydei (Eukaryotes > Animals > Insects > Diptera)
Projected from a reference pathway through KEGG orthologs, so not all of it need apply to this organism.
Class: Organismal Systems > Digestive system

## Interactions and regulation (reference wiring, genes placed by orthology)
  Key: -> activation, -| inhibition, => induced expression, =| repressed expression, --- binding, -+- dissociation, ..> indirect effect, -/- lost interaction, ... state change.
  111592348 [CUBN]/111603468 [CUBN] --- Amnionless
  Cyanocobalamin/Methylcobalamin/Cobamide coenzyme --- 111592348 [CUBN]/111603468 [CUBN]

## Genes
  111592348: cubilin homolog [K14616]
  111603468: cubilin homolog [K14616]
  Amnionless (111602501): protein amnionless [K18259]
  MRP (111595812): multidrug resistance-associated protein 1 isoform X1 [K05665; EC 7.6.2.3]
